Organism: Mus musculus
Source: Rat Genome Database disease ontology annotations
Evidence codes: ISO sequence orthology

Genes annotated directly (1):
- Notch1 (notch 1): ISO from OMIM; ISO from ClinVar PMID:12590261

Disease: Adams-Oliver syndrome 5
An Adams-Oliver syndrome that has material basis in heterozygous mutation in the NOTCH1 gene on chromosome 9q34.3.
Identifier: DOID:0061347
Synonyms: AOS5
Parent terms: is a autosomal dominant disease; is a Adams-Oliver syndrome
